Polypeptide chain elongation in Fusarium graminearum PH-1

Class: Protein biosynthesis. Proteins placed by automatic annotation (unreviewed entries).

Member. Genes: FGRAMPH1_01T14675 (I1RJZ7)
  ATP + H2O = ADP + phosphate + H(+) [RHEA:13065]
Other members. Genes: MEF1 (FGRAMPH1_01T03421, I1RCR5)
